# Pectobacterium atrosepticum 21A

Carbohydrate-active enzymes of this genome, by CAZy family (locus or protein name [GenBank protein]).
Taxonomy ID: 29471
Lineage: cellular organisms; Bacteria; Pseudomonadati; Pseudomonadota; Gammaproteobacteria; Enterobacterales; Pectobacteriaceae; Pectobacterium
Glycoside Hydrolases (GH) in 55 proteins; GlycosylTransferases (GT) in 43 proteins; Polysaccharide Lyases (PL) in 16 proteins; Carbohydrate Esterases (CE) in 6 proteins; Carbohydrate-Binding Modules (CBM) in 11 proteins

GH1 (9): GZ59_05790 [AIK12465.1]; GZ59_45320 (BglA) [AIK16217.1]; GZ59_45030 [AIK16188.1]; GZ59_14900 [AIK13324.1]; GZ59_23980 (AscB) [AIK14195.1]; GZ59_07940 [AIK12661.1]; GZ59_36750 (CelH) [AIK15415.1]; GZ59_27320 [AIK14519.1]; GZ59_44830 (BglH) [AIK16168.1]
GH2 (1): GZ59_15280 [AIK13360.1]
GH3 (3): GZ59_27890 (NagZ) [AIK14575.1]; GZ59_42160 [AIK15918.1]; GZ59_17680 (BglX) [AIK13588.1]
GH4 (2): GZ59_27570 (AglB) [AIK14543.1]; GZ59_32410 [AIK15016.1]
GH5+CBM3 (1): GZ59_26180 (CelV) [AIK14411.1]
GH8 (1): GZ59_44690 (fragment) [AIK16154.1]
GH12 (1): GZ59_17320 (CelB) [AIK13553.1]
GH13 (2): GZ59_27540 (PalI) [AIK14540.1]; GZ59_30220 (TreC) [AIK14802.1]
GH23 (6): GZ59_38990 (SlT) [AIK15614.1]; GZ59_40060 [AIK15717.1]; GZ59_32760 [AIK15049.1]; GZ59_10090 [AIK12871.1]; GZ59_17800 [AIK13600.1]; GZ59_24530 [AIK14250.1]
GH23+CBM50+CBM50 (1): GZ59_33670 [AIK15131.1]
GH24 (1): GZ59_43840 [AIK16071.1]
GH28 (4): GZ59_11210 (PehA) [AIK12977.1]; GZ59_31190 (PehX) [AIK14898.1]; GZ59_12200 (PehN) [AIK13069.1]; GZ59_35740 [AIK15318.1]
GH31 (1): GZ59_26310 [AIK14423.1]
GH32 (1): GZ59_03920 (ScrB) [AIK12285.1]
GH33 (1): GZ59_37610 [AIK15482.1]
GH36 (1): GZ59_06610 (RafA) [AIK12535.1]
GH42 (1): GZ59_31890 (PbG) [AIK14967.1]
GH43 (1): GZ59_37890 [AIK15509.1]
GH43+CBM91 (1): GZ59_38460 [AIK15563.1]
GH53 (1): GZ59_31880 [AIK14966.1]
GH53+CBM13 (1): GZ59_07880 [AIK12655.1]
GH73 (1): GZ59_28930 (FlgJ) [AIK14675.1]
GH77 (1): GZ59_41900 [AIK15894.1]
GH102 (1): GZ59_10390 [AIK12898.1]
GH103 (1): GZ59_11100 [AIK12966.1]
GH105 (2): GZ59_37460 [AIK15467.1]; GZ59_35820 (RhiN) [AIK15324.1]
GH186 (1): GZ59_28250 (OpgG) [AIK14610.1]
GHnc (4): GZ59_09260 (PilT) [AIK12791.1]; GZ59_09390 [AIK12804.1]; GZ59_46300 (Virb1) [AIK16312.1]; GZ59_28000 [AIK14586.1]
GT1 (1): GZ59_34160 [AIK15168.1]
GT2 (10): GZ59_01650 (KdtX) [AIK12080.1]; GZ59_25540 [AIK14349.1]; GZ59_45520 (HmsR) [AIK16237.1]; GZ59_45980 [AIK16281.1]; GZ59_14710 [AIK13305.1]; GZ59_31550 [AIK14933.1]; GZ59_05210 [AIK12410.1]; GZ59_14760 (RfbN) [AIK13310.1]; GZ59_22680 [AIK14072.1]; GZ59_28240 (OpgH) [AIK14609.1]
GT4 (5): GZ59_05220 [AIK12411.1]; GZ59_05230 [AIK12412.1]; GZ59_01700 (WaaG) [AIK12085.1]; GZ59_14730 [AIK13307.1]; GZ59_14750 (RfbU) [AIK13309.1]
GT5 (1): GZ59_42040 (GlgA) [AIK15908.1]
GT8 (2): GZ59_01690 (WaaI) [AIK12084.1]; GZ59_01680 (WaaJ) [AIK12083.1]
GT9 (4): GZ59_01750 (WaaC) [AIK12089.1]; GZ59_01760 (WaaF) [AIK12090.1]; GZ59_01710 (WaaQ) [AIK12086.1]; GZ59_01610 [AIK12076.1]
GT19 (1): GZ59_10840 (LpxB) [AIK12940.1]
GT25 (1): GZ59_01660 (WaaX) [AIK12081.1]
GT26 (1): GZ59_42640 (WecG) [AIK15959.1]
GT28 (1): GZ59_38110 (MurG) [AIK15531.1]
GT30 (1): GZ59_01630 (KdtA) [AIK12078.1]
GT32 (1): GZ59_01640 [AIK12079.1]
GT35 (2): GZ59_42030 (GlgP) [AIK15907.1]; GZ59_41910 (MalP) [AIK15895.1]
GT41 (1): GZ59_28720 [AIK14654.1]
GT51 (3): GZ59_03490 (MtgA) [AIK12243.1]; GZ59_33370 [AIK15102.1]; GZ59_41540 (MrcA) [AIK15858.1]
GT56 (1): GZ59_42660 (WecF) [AIK15961.1]
GT81 (1): GZ59_23120 [AIK14114.1]
GT83 (1): GZ59_31520 [AIK14930.1]
GT119 (2): GZ59_13290 (MrdB) [AIK13177.1]; GZ59_38120 (FtsW) [AIK15532.1]
GT120 (1): GZ59_42650 (WzyE) [AIK15960.1]
GT121 (2): GZ59_01740 (Waal1) [AIK12088.1]; GZ59_01720 (Waal2) [AIK12087.1]
PL1 (6): GZ59_41240 (PelB) [AIK15828.1]; GZ59_41230 (PelA) [AIK15827.1]; GZ59_41260 [AIK15830.1]; GZ59_15370 (PnL) [AIK13369.1]; GZ59_41250 (PelC) [AIK15829.1]; GZ59_31200 [AIK14899.1]
PL2 (2): GZ59_24280 [AIK14225.1]; GZ59_21550 (PelW) [AIK13965.1]
PL3 (2): GZ59_11200 [AIK12976.1]; GZ59_24880 [AIK14285.1]
PL4 (1): GZ59_07120 (RhiE) [AIK12584.1]
PL9 (2): GZ59_20110 [AIK13826.1]; GZ59_46090 (PelX) [AIK16292.1]
PL22 (1): GZ59_21300 (OgL) [AIK13941.1]
PL26 (1): GZ59_43610 [AIK16048.1]
PL38 (1): GZ59_03500 [AIK12244.1]
CE4+GH153 (1): GZ59_45530 (HmsF) [AIK16238.1]
CE8 (2): GZ59_01120 (PmeB) [AIK12029.1]; GZ59_32680 (PemA) [AIK15043.1]
CE9 (1): GZ59_13580 (NagA) [AIK13200.1]
CE11 (1): GZ59_38050 [AIK15525.1]
CE12 (1): GZ59_32670 (PaeY) [AIK15042.1]
CBM32 (1): GZ59_06350 [AIK12512.1]
CBM48+GH13 (2): GZ59_42060 (GlgX) [AIK15910.1]; GZ59_42070 (GlgB) [AIK15911.1]
CBM50 (2): GZ59_20730 [AIK13887.1]; GZ59_35520 [AIK15296.1]
CBM50+CBM50 (1): GZ59_39360 [AIK15651.1]
CBM63 (1): GZ59_23460 [AIK14148.1]